Chorismate biosynthesis in Mycolicibacterium poriferae

Class: Metabolic intermediate biosynthesis. Proteins placed by automatic annotation (unreviewed entries).

Sub-pathway: chorismate from D-erythrose 4-phosphate and phosphoenolpyruvate
Step 1 of 7: 3-deoxy-7-phosphoheptulonate synthase (EC 2.5.1.54). Genes: aroG (MPOR_38470, A0A6N4VDY6)
  D-erythrose 4-phosphate + phosphoenolpyruvate + H2O = 7-phospho-2-dehydro-3-deoxy-D-arabino-heptonate + phosphate [RHEA:14717]
Step 2 of 7: 3-dehydroquinate synthase (EC 4.2.3.4). Genes: aroB (MPOR_29680, A0A6N4V887)
  7-phospho-2-dehydro-3-deoxy-D-arabino-heptonate = 3-dehydroquinate + phosphate [RHEA:21968]
Step 3 of 7: 3-dehydroquinate dehydratase (EC 4.2.1.10). Genes: aroQ (MPOR_20750, A0A6N4V9G1)
  3-dehydroquinate = 3-dehydroshikimate + H2O [RHEA:21096]
Step 5 of 7: shikimate kinase (EC 2.7.1.71). Genes: aroK_1 (MPOR_29670, A0A6N4VBG3)
  shikimate + ATP = 3-phosphoshikimate + ADP + H(+) [RHEA:13121]
Step 6 of 7: 3-phosphoshikimate 1-carboxyvinyltransferase (EC 2.5.1.19). Genes: aroA (MPOR_20600, A0A6N4V8T5)
  3-phosphoshikimate + phosphoenolpyruvate = 5-O-(1-carboxyvinyl)-3-phosphoshikimate + phosphate [RHEA:21256]
Step 7 of 7: chorismate synthase (EC 4.2.3.5). Genes: aroC (MPOR_29660, A0A6N4VCY3)
  5-O-(1-carboxyvinyl)-3-phosphoshikimate = chorismate + phosphate [RHEA:21020]
